A KEGG organism pathway
Organism: Yersinia canariae (Prokaryotes > Bacteria > Enterobacteria > Yersinia)
Projected from a reference pathway through KEGG orthologs, so not all of it need apply to this organism.
Only part of this genome's gene assignments is listed here.

Interactions and regulation (reference wiring, genes placed by orthology)
  Key: -> activation, -| inhibition, => induced expression, =| repressed expression, --- binding, -+- dissociation, ..> indirect effect, -/- lost interaction, ... state change.
  F0T03_05745 [iscS] -> sseA
  F0T03_05745 [iscS] -> tusA
  tusA -> tusD
  tusD -> tusC; tusE
  tusE -> mnmA (binding/association)
  F0T03_05745 [iscS] -> moeB/F0T03_01640 [moeZR]
  tusB -> tusC
  F0T03_05745 [iscS] -> thiI
  thiI --- F0T03_20100 [thiF]
  thiS -> F0T03_20100 [thiF]

Genes
  mnmA (F0T03_09185): tRNA-uridine 2-sulfurtransferase [K00566; EC 2.8.1.13]
  sseA (F0T03_14930): thiosulfate/3-mercaptopyruvate sulfurtransferase [K01011; EC 2.8.1.1, 2.8.1.2]
  F0T03_20100: HesA/MoeB/ThiF family protein [K03148; EC 2.7.7.73]
  thiI (F0T03_16365): tRNA 4-thiouridine(8) synthase ThiI [K03151; EC 2.8.1.4]
  thiS (F0T03_20105): sulfur carrier protein [K03154]
  moaE (F0T03_15070): molybdopterin synthase catalytic subunit MoaE [K03635; EC 2.8.1.12]
  moaC (F0T03_15080): cyclic pyranopterin monophosphate synthase MoaC [K03637; EC 4.6.1.17]
  moaA (F0T03_15085): GTP 3',8-cyclase MoaA [K03639; EC 4.1.99.22]
  F0T03_03620: molybdopterin adenylyltransferase [K03831; EC 2.7.7.75]
  tusA (F0T03_01115): tRNA 2-thiouridine synthesizing protein A [K04085; EC 2.8.1.-]
  F0T03_05745: IscS subfamily cysteine desulfurase [K04487; EC 2.8.1.7]
  tusD (F0T03_20485): tRNA 2-thiouridine synthesizing protein D [K07235; EC 2.8.1.-]
  tusC (F0T03_20480): tRNA 2-thiouridine synthesizing protein C [K07236]
  tusB (F0T03_20475): tRNA 2-thiouridine synthesizing protein B [K07237]
  tusE (F0T03_08790): tRNA 2-thiouridine synthesizing protein E [K11179; EC 2.8.1.-]
  moeB (F0T03_14745): molybdopterin-synthase adenylyltransferase [K21029; EC 2.7.7.80]
  F0T03_01640: molybdopterin biosynthesis protein [K21147; EC 2.7.7.80, 2.7.7.-, 2.8.1.11, 2.8.1.-]

Name of this pathway: Sulfur relay system - Yersinia canariae
KEGG pathway yca04122
Class: Genetic Information Processing > Folding, sorting and degradation
